# Phytohormone action

Organism: Glycine max
Source: MapMan bin assignment (PLAZA 5.0)

Phytohormone action > abscisic acid (94):
LOC100792935 LOC100788395 LOC100794619 LOC100814132 LOC100820171 LOC100804400 LOC100777936 LOC100789207 LOC100806791 LOC100786428 LOC100306249 CYP707A1A LOC100815135 LOC100802175 LOC100788199 LOC100784381 LOC100805641 LOC100526923 LOC100813825 LOC100795929 LOC100800189 LOC100805281 LOC100801999 LOC100778183 LOC100781113
ZEP LOC100805373 LOC100791384 LOC100780284 LOC112998576 LOC100812604 LOC100778602 LOC100808416 LOC121174020 LOC100809023 LOC100798732 LOC100801691 LOC100788295 LOC100792328 LOC100781659 LOC100802159 LOC100783181 LOC100807446 LOC100796577 LOC100779810 LOC100796551 LOC100777576 LOC100306214 LOC100305914 LOC100812974
LOC100799469 LOC100781585 CHLH LOC100808575 LOC102662702 LOC100775652 LOC100782956 LOC100787735 LOC100806079 LOC100798803 LOC100779437 LOC100805378 LOC100816448 LOC100777166 LOC100803321 LOC100803789 LOC100786581 LOC100779978 LOC100787334 LOC100777324 LOC100786658 LOC100793484 LOC100806350 LOC100787948 LOC100819216
LOC100786749 Glyma.01G186202 LOC100788576 LOC100792229 Glyma.08G365700 LOC100797628 LOC100805406 LOC100794723 LOC100790085 LOC100793531 LOC100793868 LOC100810273 LOC100500065 LOC100779954 LOC100791754 NCED2 LOC100812097 LOC100782541 LOC100803764

Phytohormone action > signalling peptides (448):
GASA1, GASA10, GASA11, GASA12, GASA13, GASA14, GASA15, GASA16, GASA17, GASA19, GASA21, GASA22, GASA23, GASA24, GASA26, GASA27, GASA28, GASA29, GASA3, GASA31, GASA32, GASA33, GASA34, GASA35, GASA36,
GASA37, GASA4, GASA5, GASA6, GASA7, GASA8, GASA9, Glyma.01G056400, Glyma.01G079000, Glyma.01G152800, Glyma.01G184800, Glyma.01G185000, Glyma.01G195700, Glyma.01G196700, Glyma.01G242700, Glyma.01G244000, Glyma.02G079700, Glyma.02G084000, Glyma.02G115000, Glyma.02G235000, Glyma.02G248900, Glyma.02G270600, Glyma.02G278000, Glyma.02G282300, Glyma.03G084050,
Glyma.03G084075, Glyma.03G125900, Glyma.03G238600, Glyma.04G087500, Glyma.04G112402, Glyma.04G215100, Glyma.04G217800, Glyma.04G221450, Glyma.05G083900, Glyma.05G084000, Glyma.05G099700, Glyma.05G107800, Glyma.05G134700, Glyma.05G186300, Glyma.05G187500, Glyma.05G189500, Glyma.05G205400, Glyma.06G010000, Glyma.06G043466, Glyma.06G043600, Glyma.06G048200, Glyma.06G069400, Glyma.06G144000, Glyma.06G148100, Glyma.06G148200,
Glyma.06G151100, Glyma.06G214100, Glyma.06G214600, Glyma.06G221500, Glyma.06G231750, Glyma.06G231800, Glyma.06G248500, Glyma.07G047000, Glyma.07G204600, Glyma.07G219600, Glyma.07G235300, Glyma.07G262900, Glyma.08G010200, Glyma.08G012300, Glyma.08G026100, Glyma.08G108100, Glyma.08G108700, Glyma.08G118500, Glyma.08G144800, Glyma.08G145000, Glyma.08G145800, Glyma.08G147100, Glyma.08G235100, Glyma.08G262400, Glyma.09G048500,
Glyma.09G133000, Glyma.09G218000, Glyma.09G227700, Glyma.10G024900, Glyma.10G057200, Glyma.10G122700, Glyma.10G154900, Glyma.10G205100, Glyma.10G208400, Glyma.10G208500, Glyma.10G226800, Glyma.10G237100, Glyma.10G262500, Glyma.10G274200, Glyma.11G045000, Glyma.11G052000, Glyma.11G057200, Glyma.11G057300, Glyma.11G057400, Glyma.11G082100, Glyma.11G137600, Glyma.11G241100, Glyma.12G009000, Glyma.12G149500, Glyma.12G158950,
Glyma.12G206100, Glyma.12G228366, Glyma.12G235600, Glyma.13G053700, Glyma.13G103000, Glyma.13G143700, Glyma.13G171400, Glyma.13G171450, Glyma.13G209300, Glyma.13G219200, Glyma.13G226600, Glyma.13G232300, Glyma.13G263500, Glyma.13G271600, Glyma.13G271650, Glyma.13G276200, Glyma.13G294734, Glyma.13G365900, Glyma.14G032000, Glyma.14G036500, Glyma.14G046400, Glyma.14G086800, Glyma.14G202900, Glyma.15G080400, Glyma.15G085800,
Glyma.15G103500, Glyma.15G155800, Glyma.15G184800, Glyma.16G015200, Glyma.16G047700, Glyma.16G067300, Glyma.16G090600, Glyma.16G108400, Glyma.16G108500, Glyma.16G108700, Glyma.16G110600, Glyma.16G164100, Glyma.16G170400, Glyma.17G011100, Glyma.17G056000, Glyma.17G166300, Glyma.17G176500, Glyma.17G176700, Glyma.17G176900, Glyma.17G233500, Glyma.17G237600, Glyma.17G237700, Glyma.18G076400, Glyma.19G100700, Glyma.19G103800,
Glyma.19G128400, Glyma.19G183200, Glyma.19G236000, Glyma.20G017800, Glyma.20G027000, Glyma.20G042900, Glyma.20G066000, Glyma.20G115800, Glyma.20G128300, Glyma.20G128500, Glyma.20G130100, Glyma.20G165500, Glyma.20G182200, Glyma.20G182300, Glyma.20G185400, Glyma.20G233400, Glyma.U027000, Glyma.U027100, IDL2A, LOC100305387, LOC100305394, LOC100305412, LOC100305414, LOC100305416, LOC100305428,
LOC100305433, LOC100305445, LOC100305447, LOC100305653, LOC100305699, LOC100305899, LOC100305911, LOC100306142, LOC100306190, LOC100306194, LOC100306207, LOC100306366, LOC100306489, LOC100306584, LOC100306697, LOC100499640, LOC100499643, LOC100499644, LOC100500295, LOC100500368, LOC100500399, LOC100500430, LOC100500455, LOC100500513, LOC100500553,
LOC100500558, LOC100500603, LOC100526843, LOC100526882, LOC100526891, LOC100526951, LOC100526995, LOC100527002, LOC100527178, LOC100527200, LOC100527209, LOC100527268, LOC100527368, LOC100527693, LOC100775762, LOC100775865, LOC100775931, LOC100776324, LOC100776859, LOC100776868, LOC100776936, LOC100777473, LOC100778064, LOC100778128, LOC100779124,
LOC100779315, LOC100779523, LOC100779554, LOC100779704, LOC100780062, LOC100780101, LOC100780113, LOC100780330, LOC100780446, LOC100780851, LOC100781140, LOC100781248, LOC100781363, LOC100782109, LOC100782307, LOC100782360, LOC100783024, LOC100784068, LOC100784715, LOC100784825, LOC100785174, LOC100785185, LOC100785198, LOC100785822, LOC100785999,
LOC100787484, LOC100787506, LOC100787736, LOC100787944, LOC100788443, LOC100789083, LOC100789534, LOC100789555, LOC100789704, LOC100790055, LOC100790103, LOC100790235, LOC100790281, LOC100790518, LOC100790759, LOC100790919, LOC100790962, LOC100791236, LOC100791314, LOC100791334, LOC100791403, LOC100791775, LOC100792573, LOC100792589, LOC100792614,
LOC100792621, LOC100792919, LOC100792943, LOC100793523, LOC100793631, LOC100793648, LOC100793784, LOC100794169, LOC100794698, LOC100795151, LOC100795363, LOC100795632, LOC100796320, LOC100796415, LOC100796799, LOC100797031, LOC100797153, LOC100797812, LOC100798646, LOC100799158, LOC100799293, LOC100799780, LOC100800185, LOC100800204, LOC100800220,
LOC100800556, LOC100800695, LOC100801164, LOC100801169, LOC100801889, LOC100802523, LOC100802712, LOC100802727, LOC100802757, LOC100802880, LOC100803152, LOC100803494, LOC100803996, LOC100804042, LOC100804662, LOC100804735, LOC100804875, LOC100804889, LOC100805059, LOC100806293, LOC100806488, LOC100806817, LOC100806978, LOC100807151, LOC100807225,
LOC100807266, LOC100807582, LOC100807847, LOC100808284, LOC100808726, LOC100809315, LOC100809356, LOC100809695, LOC100809700, LOC100809780, LOC100809870, LOC100810256, LOC100810872, LOC100811422, LOC100811489, LOC100811653, LOC100812406, LOC100813139, LOC100813189, LOC100813889, LOC100814046, LOC100814100, LOC100814382, LOC100814982, LOC100815004,
LOC100815339, LOC100815379, LOC100815404, LOC100815621, LOC100815737, LOC100817014, LOC100818175, LOC100818541, LOC100818577, LOC100818792, LOC100819046, LOC100819611, LOC100819887, LOC100820052, LOC102659425, LOC102659740, LOC102659819, LOC102659890, LOC102659961, LOC102661214, LOC102661372, LOC102662187, LOC102662349, LOC102662480, LOC102662737,
LOC102662905, LOC102663244, LOC102663554, LOC102663577, LOC102664041, LOC102664177, LOC102664760, LOC102664780, LOC102665619, LOC102666388, LOC102667008, LOC102667218, LOC102667984, LOC102668116, LOC102668641, LOC102668998, LOC102669361, LOC102669448, LOC102670118, LOC102670289, LOC106795388, LOC106795448, LOC106796302, LOC106796755, LOC106796786,
LOC106797139, LOC106798674, LOC112997784, LOC112998403, LOC112998575, LOC112998579, LOC112999516, LOC112999564, LOC112999953, LOC113000103, LOC113000768, LOC113001686, LOC116423798, LOC121172898, LOC121173136, LOC121173996, NIC1, PSK-GAMMA1, PSK1, PSK3, PSK5, RIC1, RIC2

Phytohormone action > auxin (200):
LOC100801476, PIN1B, LOC100818280, LOC100780821, LOC100795536, LOC100785733, LOC100776325, LOC100809659, LOC100799875, TIR1A, LOC100778306, LOC100785791, LOC100818083, LOC100807674, LOC100790426, LOC100803986, LOC100789143, LOC100813983, LOC100787216, LOC100797947, LOC100776488, LOC100793575, LOC100818345, LOC100803246, PIN3B,
LOC100819676, LOC100800212, LOC100777024, LOC100780752, LOC100807836, LOC100499872, PIN2B, LOC100793397, LOC100808177, YUC2A, LOC100790644, LOC100801203, LOC100776213, LOC100305794, LOC100791342, LOC100784879, LOC100803065, LOC100805456, LOC100782671, LOC100820506, LOC100807325, LOC100809479, LOC100789251, LOC100779697, LOC100810166,
LOC100805156, LOC100798190, Glyma.09G061750, Glyma.16G115566, LOC100805902, LOC100811879, LOC100779400, LOC102668138, Glyma.01G155500, GH1, LOC100791609, AFB3B, LOC102665969, TIR1D, LOC100777441, AFB3A, LOC100800771, LOC100527539, LOC100787850, LOC100816995, LOC100781847, PIN9C, LOC100783522, LOC100816054, LOC100527813,
LOC100779307, LOC100810762, SLR1, LOC100795203, LOC100776106, LOC100815277, LOC100806699, Glyma.10G000700, LOC100788040, LOC100500373, LOC100795749, LOC100786253, LOC100807081, LOC100808466, LOC100813788, LOC100797124, LOC100789347, LOC100798781, LOC100815098, LOC100815447, LOC100808421, LOC100802041, LOC100775924, LOC100804782, LOC100793822,
PIN3D, LOC100804628, LOC100783359, LOC100792072, LOC100793517, GH3, LOC100783196, LOC100793803, PIN3C, LOC100807965, Glyma.08G252600, LOC100798219, LOC100804423, LOC100802672, LOC100788935, LOC100305535, LOC100807953, LOC100783140, LOC100807013, LOC100815648, LOC100781660, LOC100805817, LOC100795484, LOC100792133, LOC100799941,
PIN6B, Glyma.16G115000, LOC100804593, LOC100795759, LOC100818376, LOC100527033, LOC100799244, LOC100785182, LOC100803737, PIN1A, LOC100818522, LOC100817780, LOC100791531, AUX28, Glyma.10G180000, LOC100819603, LOC100796169, PIN3A, LOC100796888, LOC100780917, LOC106794621, LOC100819622, LOC100819876, PIN5A, LOC100804096,
Glyma.06G091700, LOC100795531, LOC100780214, PIN1C, LOC100788342, LOC100819987, AUX22, LOC100527448, LOC100789817, LOC100801456, LOC100804746, LOC100783059, LOC106795447, Glyma.08G252650, LOC100792134, TIR1B, LOC100808651, LOC100790923, LOC100527777, LOC100818396, LOC100808522, LOC100799915, LOC100775877, LOC100777098, LOC100817605,
LOC100799088, LOC100791507, LOC100785203, LOC100777988, LOC100780618, LOC100500488, LOC100801447, Glyma.10G189100, PIN2A, LOC100818961, LOC100803754, LOC100799546, LOC100784866, LOC100783314, LOC100790282, PIN6A, LOC100777958, LOC100818881, LOC100778529, TIR1C, LOC100802759, LOC100810013, LOC100804439, LOC100781239, LOC100783701

Phytohormone action > brassinosteroid (86):
BEHL1, BES1-1, BES1-10, BES1-11, BES1-12, BES1-4, BES1-6, BES1-8, BES1-9, BIN2, BRI1A, BRI1B, BRL1A, BRL1B, BRL2A, BRL2B, BZL2, BZL3, CYP90A15, Glyma.01G170000, Glyma.11G134000, LOC100305355, LOC100306284, LOC100775843, LOC100775886,
LOC100776048, LOC100778908, LOC100779295, LOC100779448, LOC100779909, LOC100779967, LOC100780027, LOC100781291, LOC100781311, LOC100781583, LOC100782687, LOC100783860, LOC100784967, LOC100785414, LOC100786200, LOC100788319, LOC100788485, LOC100789515, LOC100789842, LOC100789884, LOC100790406, LOC100792373, LOC100793576, LOC100795258, LOC100795358,
LOC100797107, LOC100797868, LOC100797871, LOC100799030, LOC100799260, LOC100799577, LOC100799582, LOC100800210, LOC100800522, LOC100801433, LOC100802451, LOC100802498, LOC100803347, LOC100804180, LOC100804210, LOC100804531, LOC100804708, LOC100805538, LOC100805790, LOC100805958, LOC100806839, LOC100807092, LOC100808907, LOC100809465, LOC100810924,
LOC100811295, LOC100812489, LOC100813918, LOC100814477, LOC100816091, LOC100818004, LOC100818290, LOC100819210, LOC102660829, LOC732542, SERK1

Phytohormone action > cytokinin (140):
CKX1, CKX3, Glyma.03G148600, Glyma.06G028900, Glyma.07G015600, Glyma.07G253100, Glyma.08G046700, Glyma.08G364900, Glyma.14G097200, Glyma.15G236200, Glyma.18G010800, IPT, LOC100305640, LOC100305926, LOC100306152, LOC100306589, LOC100306665, LOC100306704, LOC100499827, LOC100500044, LOC100527518, LOC100527828, LOC100776020, LOC100776075, LOC100776279,
LOC100776599, LOC100776798, LOC100777171, LOC100777568, LOC100777757, LOC100777831, LOC100778324, LOC100778430, LOC100778707, LOC100779833, LOC100780191, LOC100780273, LOC100780856, LOC100781087, LOC100781102, LOC100781419, LOC100781655, LOC100782474, LOC100782645, LOC100782787, LOC100783374, LOC100783479, LOC100783696, LOC100783827, LOC100784697,
LOC100785143, LOC100785484, LOC100786187, LOC100787375, LOC100787436, LOC100787544, LOC100787696, LOC100788079, LOC100788087, LOC100788235, LOC100789608, LOC100789894, LOC100790376, LOC100790440, LOC100790584, LOC100791145, LOC100791410, LOC100791957, LOC100792663, LOC100792991, LOC100793158, LOC100793391, LOC100793913, LOC100794149, LOC100794774,
LOC100795697, LOC100795849, LOC100796843, LOC100797421, LOC100797430, LOC100797574, LOC100797928, LOC100798055, LOC100799145, LOC100799520, LOC100799527, LOC100800310, LOC100800722, LOC100801334, LOC100801546, LOC100802378, LOC100803040, LOC100803400, LOC100803879, LOC100803964, LOC100804165, LOC100804431, LOC100804937, LOC100805107, LOC100806394,
LOC100807822, LOC100808553, LOC100808619, LOC100809002, LOC100809583, LOC100810030, LOC100810165, LOC100810349, LOC100811032, LOC100811156, LOC100812928, LOC100813204, LOC100813761, LOC100814494, LOC100814612, LOC100814930, LOC100814937, LOC100815440, LOC100815735, LOC100816566, LOC100816815, LOC100816928, LOC100817125, LOC100817288, LOC100817681,
LOC100817844, LOC100818481, LOC100818762, LOC100819165, LOC100819644, LOC100819765, LOC102659569, LOC102662017, LOC102662773, LOC102663041, LOC102663776, LOC102668782, LOC102670292, LOC102670418, LOC121173984

Phytohormone action > ethylene (98):
- LOC100793912 (1-aminocyclopropane-1-carboxylate synthase 3)
- LOC100784455 (putative 1-aminocyclopropane-1-carboxylate oxidase)
- LOC100789627 (1-aminocyclopropane-1-carboxylate oxidase)
- LOC100813347 (1-aminocyclopropane-1-carboxylate synthase)
- LOC100810495 (uncharacterized membrane protein At1g75140)
- LOC100799775 (tetratricopeptide repeat protein 1)
- LOC100792339 (EIN3-binding F-box protein 1)
- LOC100800648 (serine/threonine-protein kinase CTR1)
- LOC100791051 (ETHYLENE INSENSITIVE 3-like 1 protein)
- LOC100817300 (putative ETHYLENE INSENSITIVE 3-like 4 protein)
- LOC100779664 (transmembrane protein 222-like)
- ACS1 (1-aminocyclopropane 1-carboxylate synthase)
- Glyma.11G156100
- Glyma.04G135200
- LOC100797692 (1-aminocyclopropane-1-carboxylate synthase 7)
- LOC100795340 (ethylene receptor)
- LOC100791024 (1-aminocyclopropane-1-carboxylate synthase 7)
- LOC100800288 (putative ETHYLENE INSENSITIVE 3-like 4 protein)
- LOC100781309 (ethylene-insensitive protein 2)
- LOC100791928 (1-aminocyclopropane-1-carboxylate synthase 3)
- Glyma.15G020050
- LOC100814810 (1-aminocyclopropane-1-carboxylate oxidase)
- LOC100819184 (1-aminocyclopropane-1-carboxylate oxidase-like)
- LOC100775868 (protein ETHYLENE INSENSITIVE 3)
- EIN4 (GAF/HisKA/CheY-like REC domain-containing protein)
- Glyma.13G195500
- LOC100787425 (ethylene receptor 2)
- LOC100777079 (protein ETHYLENE INSENSITIVE 3)
- LOC100801190 (ethylene-insensitive protein 2)
- LOC100799963 (ethylene-overproduction protein 1)
- LOC100778925 (1-aminocyclopropane-1-carboxylate synthase 7)
- LOC100793294 (1-aminocyclopropane-1-carboxylate oxidase 1)
- LOC100793740 (ETO1-like protein 1)
- LOC100795799 (ethylene receptor)
- LOC100807406 (ETHYLENE INSENSITIVE 3-like 3 protein)
- Glyma.19G130900
- LOC100784459 (1-aminocyclopropane-1-carboxylate oxidase)
- LOC100799562 (1-aminocyclopropane-1-carboxylate synthase 7)
- LOC100799641 (ethylene-overproduction protein 1)
- Glyma.02G268400
- LOC100790622 (1-aminocyclopropane-1-carboxylate oxidase 5-like protein)
- LOC100793020 (1-aminocyclopropane-1-carboxylate synthase)
- LOC100775969 (1-aminocyclopropane-1-carboxylate synthase 1)
- LOC100810555 (serine/threonine-protein kinase CTR1)
- ETR2 (ethylene receptor)
- Glyma.19G132700
- Glyma.07G274000
- LOC100798037 (ETHYLENE INSENSITIVE 3-like 1 protein)
- Glyma.03G130700
- Glyma.15G234000
- LOC100796909 (1-aminocyclopropane-1-carboxylate oxidase 5-like)
- LOC100811462 (protein EIN4)
- LOC100786182 (EIN3-binding F-box protein 1)
- LOC100783062 (1-aminocyclopropane-1-carboxylate synthase 3)
- LOC100794816 (1-aminocyclopropane-1-carboxylate oxidase 1)
- LOC100787894 (serine/threonine-protein kinase CTR1)
- LOC100785514 (1-aminocyclopropane-1-carboxylate oxidase 1)
- LOC100812291 (EIN3-binding F-box protein 1)
- LOC100812970 (ETHYLENE INSENSITIVE 3-like 3 protein)
- LOC100817575 (transmembrane protein 222-like)
- LOC100800568 (ethylene-overproduction protein 1)
- LOC100775768 (serine/threonine-protein kinase CTR1)
- LOC100800616 (ethylene-overproduction protein 1)
- LOC100790527 (ethylene-overproduction protein 1)
- LOC100527909 (uncharacterized LOC100527909)
- LOC100806185 (uncharacterized membrane protein At1g75140)
- LOC100817401 (1-aminocyclopropane-1-carboxylate synthase)
- LOC100786957 (transmembrane protein 222-like)
- LOC100808386 (tetratricopeptide repeat protein 1-like)
- Glyma.13G195400
- LOC100500423 (1-aminocyclopropane-1-carboxylate synthase 1)
- LOC100805023 (protein EIN4)
- LOC100792585 (tetratricopeptide repeat protein 1)
- LOC100820256 (1-aminocyclopropane-1-carboxylate oxidase)
- LOC106795211 (putative ETHYLENE INSENSITIVE 3-like 4 protein)
- ACS2 (1-aminocyclopropane-1-carboxylate synthase)
- LOC100818629 (ETHYLENE INSENSITIVE 3-like 1 protein)
- LOC100782033 (ETO1-like protein 1)
- GRR1 (putative EIN3-binding F-box protein)
- LOC100794417 (ethylene response sensor 1)
- LOC100794758 (ethylene-overproduction protein 1)
- LOC100813034 (ethylene-insensitive protein 2)
- Glyma.19G249100
- LOC100805418 (EIN3-binding F-box protein 1)
- LOC100802569 (ethylene response sensor 1)
- LOC100785039 (ETO1-like protein 1)
- Glyma.03G128400
- LOC100808025 (1-aminocyclopropane-1-carboxylate oxidase)
- LOC100807427 (1-aminocyclopropane-1-carboxylate oxidase-like)
- LOC100815336 (1-aminocyclopropane-1-carboxylate oxidase-like)
- LOC100792063 (1-aminocyclopropane-1-carboxylate oxidase)
- ACS (1-aminocyclopropane-1-carboxylate synthase)
- LOC100803507 (1-aminocyclopropane-1-carboxylate synthase 3)
- LOC100802948 (ethylene receptor 2)
- LOC100819226 (EIN3-binding F-box protein 1)
- LOC100806268 (ETO1-like protein 1)
- LOC100820247 (EIN3-binding F-box protein 1)
- LOC100789795 (putative ETHYLENE INSENSITIVE 3-like 4 protein)

Phytohormone action > gibberellin (81):
- GA20OX2 (gibberellin 20 oxidase 2)
- GA2OX6 (gibberellin 2-beta-dioxygenase 6)
- LOC102661568 (gibberellin 2-beta-dioxygenase)
- LOC100805968 (DELLA protein DWARF8)
- LOC100816834 (gibberellin 20 oxidase 2)
- LOC100777233 (gibberellin 2-beta-dioxygenase 2)
- Glyma.03G154400
- LOC100776094 (gibberellin 2-beta-dioxygenase)
- GA3OX1 (gibberellin 3-beta-dioxygenase 1)
- LOC100776707 (gibberellin 20 oxidase 2)
- GA3OX3 (gibberellin 3-beta-dioxygenase 3)
- LOC100787886 (F-box protein At2g27310)
- LOC100780335 (cytochrome P450 714C2)
- LOC100805175 (probable 2-oxoglutarate-dependent dioxygenase SLC1)
- CYP701A16 (ent-kaurene oxidase)
- Glyma.16G053000
- LOC100781238 (ent-kaurenoic acid oxidase 2)
- LOC100813185 (ent-kaurenoic acid oxidase 2)
- LOC100788435 (gibberellin receptor GID1B)
- GA20OX7 (gibberellin 20-oxidase 7)
- GA2OX3 (gibberellin 2-beta-dioxygenase 3)
- LOC100797336 (DELLA protein 2)
- Glyma.06G119102
- LOC100779902 (F-box protein At2g27310)
- LOC100785420 (cytochrome P450 714C2)
- LOC100816206 (gibberellin 2-beta-dioxygenase 2)
- LOC100815161 (gibberellin receptor GID1C)
- GA3OX4 (gibberellin 3-beta-dioxygenase 4)
- LOC100815776 (cytochrome P450 714A1)
- LOC100777070 (gibberellin 20 oxidase 2-like)
- LOC100803245 (DELLA protein RGA2)
- LOC100811043 (gibberellin 2-beta-dioxygenase 2)
- LOC100782162 (probable 2-oxoglutarate-dependent dioxygenase SLC1)
- LOC100809610 (protein NRT1/ PTR FAMILY 3.1)
- LOC100818253 (probable 2-oxoglutarate-dependent dioxygenase SLC1)
- TPS2 (terpene synthase 2)
- LOC100804463 (gibberellin receptor GID1B)
- GAI2 (DELLA protein GAI 2)
- LOC100810311 (protein NRT1/ PTR FAMILY 3.1)
- LOC100802008 (cytochrome P450 714A2)
- GID1C2 (gibberellin receptor GID1C)
- GAI1 (DELLA protein GAI 1)
- LOC100796690 (gibberellin 2-beta-dioxygenase 2)
- LOC100527591 (F-box family protein)
- LOC100812133 (gibberellin receptor GID1B)
- GA2OX7 (gibberellin 2-beta-dioxygenase 7)
- TPS22 (copalyl pyrophosphate synthase)
- GA3OX2 (gibberellin 3-beta-dioxygenase 2)
- LOC100807953 (indole-3-acetate O-methyltransferase 1)
- DW1 (ent-kaurene synthase)
- LOC100801476 (indole-3-acetate O-methyltransferase 1)
- GA20OX1 (gibberellin 20 oxidase 1)
- GA20OX5 (gibberellin 20 oxidase 5)
- GA3OX5 (gibberellin 3-beta-dioxygenase 5)
- LOC100805039 (GRAS family protein RAM1)
- LOC100802513 (F-box protein GID2)
- LOC100783917 (gibberellin 2-beta-dioxygenase 2)
- LOC100500689 (F-box protein At2g27310)
- GA2OX8 (gibberellin 2-beta-dioxygenase 8)
- LOC100782572 (probable 2-oxoglutarate-dependent dioxygenase SLC1)
- GA20OX6 (gibberellin 20 oxidase 6)
- LOC100801472 (cytochrome P450 714A1)
- LOC100801734 (F-box protein GID2)
- LOC100794180 (gibberellin 3-beta-dioxygenase 1)
- LOC100791579 (F-box protein SNE)
- GA20OX3 (gibberellin 20-oxidase)
- Glyma.10G241100
- LOC100794333 (F-box protein GID2)
- GA2OX10 (gibberellin 2-beta-dioxygenase 10)
- GA2OX5 (gibberellin 2-beta-dioxygenase 5)
- LOC100799695 (DELLA protein 1)
- LOC100795921 (gibberellin 3-beta-dioxygenase 1)
- LOC100775911 (beta-amyrin 11-oxidase)
- LOC100785293 (DELLA protein 2)
- LOC100814551 (DELLA protein DWARF8)
- LOC100814223 (ent-kaurene oxidase)
- GA20OX8 (gibberellin 20 oxidase 8)
- LOC100778488 (probable 2-oxoglutarate/Fe(II)-dependent dioxygenase-like)
- GA3OX6 (gibberellin 3-beta-dioxygenase 6)
- LOC100805565 (F-box protein At2g27310)
- LOC100792219 (F-box protein SNE)

Phytohormone action > jasmonic acid (74):
ACX1;1, ACX1;2, AOC1, AOC3, AOC4, AOC5, AOC6, AOS1, AOS2, COI1, CYP74A1, Glyma.14G125300, Glyma.17G144000, Glyma.18G232200, Glyma.18G232300, LOC100306332, LOC100527510, LOC100776956, LOC100777944, LOC100778169, LOC100778559, LOC100779171, LOC100781672, LOC100782277, LOC100784058,
LOC100786130, LOC100786646, LOC100787202, LOC100791000, LOC100793081, LOC100793614, LOC100794598, LOC100794837, LOC100795276, LOC100795314, LOC100796226, LOC100796758, LOC100797626, LOC100797680, LOC100797785, LOC100800036, LOC100800065, LOC100800427, LOC100800549, LOC100800709, LOC100801449, LOC100801998, LOC100802800, LOC100803260, LOC100803581,
LOC100805018, LOC100806209, LOC100807192, LOC100807356, LOC100808684, LOC100809699, LOC100810294, LOC100810829, LOC100810890, LOC100811344, LOC100811820, LOC100812618, LOC100813091, LOC100813197, LOC100813492, LOC100814410, LOC100815295, LOC100815478, LOC100817820, LOC100819069, LOC100819585, LOC102662117, LOC106794093, LOC106798329

Phytohormone action > salicylic acid (12):
LOC100800032, EDS5, LOC100217338, LOC100793902, LOC100778835, LOC100816582, ICS1, LOC100781244, LOC100804974, LOC100814739, LOC100217339, LOC100788012

Phytohormone action > strigolactone (43):
- CCD7 (carotenoid cleavage dioxygenase 7)
- CCD8 (carotenoid cleavage dioxygenase)
- D14 (alpha/beta hydroxylase D14)
- Glyma.01G112300
- Glyma.18G026600
- LOC100775479 (protein SMAX1-LIKE 3)
- LOC100776148 (protein SMAX1-LIKE 6)
- LOC100779087 (cytochrome P450 711A1)
- LOC100782912 (beta-carotene isomerase D27, chloroplastic)
- LOC100783435 (F-box/kelch-repeat protein SKIP25)
- LOC100785122 (protein SUPPRESSOR OF MAX2 1)
- LOC100785152 (protein SRG1)
- LOC100785754 (protein SMAX1-LIKE 4)
- LOC100786968 (probable strigolactone esterase DAD2)
- LOC100790167 (protein SRG1)
- LOC100792503 (probable strigolactone esterase DAD2)
- LOC100794138 (strigolactone esterase D14)
- LOC100795056 (carotenoid cleavage dioxygenase 7, chloroplastic)
- LOC100795523 (strigolactone esterase RMS3)
- LOC100797803 (cytochrome P450 711A1)
- LOC100800606 (protein SMAX1-LIKE 8)
- LOC100800986 (protein SMAX1-LIKE 3)
- LOC100804458 (protein SMAX1-LIKE 6)
- LOC100805591 (protein SMAX1-LIKE 7)
- LOC100805689 (cytochrome P450 711A1)
- LOC100807485 (protein SMAX1-LIKE 3)
- LOC100807914 (F-box protein MAX2)
- LOC100808297 (cytochrome P450 711A1)
- LOC100809965 (protein SUPPRESSOR OF MAX2 1)
- LOC100810465 (sigma factor sigB regulation protein rsbQ-like)
- LOC100811773 (protein SMAX1-LIKE 3)
- LOC100812086 (F-box/kelch-repeat protein SKIP25)
- LOC100813298 (F-box protein MAX2)
- LOC100813578 (protein SMAX1-LIKE 3)
- LOC100814148 (carotenoid cleavage dioxygenase 8 homolog B, chloroplastic)
- LOC100814376 (protein SMAX1-LIKE 4)
- LOC100814646 (beta-carotene isomerase D27, chloroplastic)
- LOC100816045 (protein SMAX1-LIKE 4)
- LOC100818456 (protein SMAX1-LIKE 6)
- LOC100818716 (protein SMAX1-LIKE 3)
- LOC100819804 (strigolactone esterase D14)
- LOC100820290 (protein SRG1)
- LOC102660146 (protein SMAX1-LIKE 4)

Identifier: 11
Child terms with annotated genes: Phytohormone action > abscisic acid (94); Phytohormone action > signalling peptides (448); Phytohormone action > auxin (200); Phytohormone action > brassinosteroid (86); Phytohormone action > cytokinin (140); Phytohormone action > ethylene (98); Phytohormone action > gibberellin (81); Phytohormone action > jasmonic acid (74); Phytohormone action > salicylic acid (12); Phytohormone action > strigolactone (43)
